Lelliottia_amnigena_S31_bc31__testmultiplegenomes_RAST_fbamodel_SEED_model (TheMEMOLab/SalmonMicrobialGenomeAtlas_SMGA): Histidine metabolism
Organism: Lelliottia amnigena
15 reactions and 18 genes.
The model file names no subsystems; reactions are grouped by the subsystem or pathway that their identifiers have in BiGG, VMH, KEGG or MetaCyc, so a group may be only a fragment of its pathway.

1. 5-Amino-2-oxopentanoate:2-oxoglutarate aminotransferase, EC 2.6.1.9
   2-Oxoglutarate + L-histidinol-phosphate ⇌ L-Glutamate + imidazole acetol-phosphate  (cytosol_0)
   Genes: Lelliottia_amnigena_S31_bc31__testmultiplegenomes.RAST.CDS.7415

2. N-Formimino-L-glutamate formiminohydrolase, EC 3.5.3.8
   L-Glutamate + Formamide → H2O + N-Formimino-L-glutamate  (cytosol_0)
   Genes: Lelliottia_amnigena_S31_bc31__testmultiplegenomes.RAST.CDS.6110 or Lelliottia_amnigena_S31_bc31__testmultiplegenomes.RAST.CDS.6109

3. 1 5 phospho D ribosyl ATP diphosphate phospho alpha D ribosyl transferase, EC 2.4.2.17
   ATP + PRPP → PPi + H+ + Phosphoribosyl-ATP  (cytosol_0)
   Genes: Lelliottia_amnigena_S31_bc31__testmultiplegenomes.RAST.CDS.7417

4. Phosphoribosyl-ATP pyrophosphohydrolase, EC 3.6.1.31
   H2O + Phosphoribosyl-ATP → PPi + 2 H+ + Phosphoribosyl-AMP  (cytosol_0)
   Genes: Lelliottia_amnigena_S31_bc31__testmultiplegenomes.RAST.CDS.7408

5. 1-(5-phospho-D-ribosyl)-AMP 1,6-hydrolase, EC 3.5.4.19
   H2O + Phosphoribosyl-AMP ⇌ phosphoribosylformiminoaicar-phosphate  (cytosol_0)
   Genes: Lelliottia_amnigena_S31_bc31__testmultiplegenomes.RAST.CDS.7408

6. N 5 Phospho D ribosylformimino 5 amino 1 5 phospho D ribosyl 4 imidazolecarboxamide ketol isomerase, EC 5.3.1.16
   H+ + phosphoribosylformiminoaicar-phosphate ⇌ phosphoribulosylformimino-AICAR-phosphate  (cytosol_0)
   Genes: Lelliottia_amnigena_S31_bc31__testmultiplegenomes.RAST.CDS.7411

7. Imidazole-glycerol-3-phosphate synthase, EC 2.4.2.-, 4.1.3.-, 4.3.2.10
   L-Glutamine + phosphoribulosylformimino-AICAR-phosphate → L-Glutamate + 2 H+ + D-erythro-imidazol-glycerol-phosphate + AICAR  (cytosol_0)
   Genes: Lelliottia_amnigena_S31_bc31__testmultiplegenomes.RAST.CDS.7412 or (Lelliottia_amnigena_S31_bc31__testmultiplegenomes.RAST.CDS.7410 or Lelliottia_amnigena_S31_bc31__testmultiplegenomes.RAST.CDS.7409)

8. D-erythro-1-(Imidazol-4-yl)glycerol 3-phosphate hydro-lyase, EC 4.2.1.19
   D-erythro-imidazol-glycerol-phosphate → H2O + imidazole acetol-phosphate  (cytosol_0)
   Genes: Lelliottia_amnigena_S31_bc31__testmultiplegenomes.RAST.CDS.7414 or Lelliottia_amnigena_S31_bc31__testmultiplegenomes.RAST.CDS.7413

9. L-Histidinol-phosphate phosphohydrolase, EC 3.1.3.15
   H2O + L-histidinol-phosphate → Phosphate + L-Histidinol  (cytosol_0)
   Genes: Lelliottia_amnigena_S31_bc31__testmultiplegenomes.RAST.CDS.7414 or Lelliottia_amnigena_S31_bc31__testmultiplegenomes.RAST.CDS.7413

10. L-Histidinol:NAD+ oxidoreductase, EC 1.1.1.23
   NAD + L-Histidinol ⇌ NADH + H+ + L-Histidinal  (cytosol_0)
   Genes: Lelliottia_amnigena_S31_bc31__testmultiplegenomes.RAST.CDS.7416

11. L-Histidinal:NAD+ oxidoreductase, EC 1.1.1.23
   H2O + NAD + L-Histidinal → NADH + 2 H+ + L-Histidine  (cytosol_0)
   Genes: Lelliottia_amnigena_S31_bc31__testmultiplegenomes.RAST.CDS.7416

12. L histidine ammonia lyase urocanate forming, EC 4.3.1.3
   L-Histidine → NH3 + Urocanate  (cytosol_0)
   Genes: Lelliottia_amnigena_S31_bc31__testmultiplegenomes.RAST.CDS.6105

13. 4,5-Dihydro-4-oxo-5-imidazolepropanoate hydro-lyase, EC 4.2.1.49
   H+ + 4-Imidazolone-5-propanoate ⇌ H2O + Urocanate  (cytosol_0)
   Genes: Lelliottia_amnigena_S31_bc31__testmultiplegenomes.RAST.CDS.6106

14. 4-imidazolone-5-propanoate amidohydrolase, EC 3.5.2.7
   H2O + H+ + 4-Imidazolone-5-propanoate → N-Formimino-L-glutamate  (cytosol_0)
   Genes: Lelliottia_amnigena_S31_bc31__testmultiplegenomes.RAST.CDS.6112 or Lelliottia_amnigena_S31_bc31__testmultiplegenomes.RAST.CDS.6113 or Lelliottia_amnigena_S31_bc31__testmultiplegenomes.RAST.CDS.6111

15. Imidazole acetaldehyde:NAD+ oxidoreductase, EC 1.2.1.3
   H2O + NAD + Imidazole acetaldehyde → NADH + 2 H+ + 4-Imidazoleacetate  (cytosol_0)
   Genes: Lelliottia_amnigena_S31_bc31__testmultiplegenomes.RAST.CDS.1863

Genes: Lelliottia_amnigena_S31_bc31__testmultiplegenomes.RAST.CDS.7415, Lelliottia_amnigena_S31_bc31__testmultiplegenomes.RAST.CDS.6105, Lelliottia_amnigena_S31_bc31__testmultiplegenomes.RAST.CDS.7417, Lelliottia_amnigena_S31_bc31__testmultiplegenomes.RAST.CDS.7414, Lelliottia_amnigena_S31_bc31__testmultiplegenomes.RAST.CDS.7413, Lelliottia_amnigena_S31_bc31__testmultiplegenomes.RAST.CDS.7416, Lelliottia_amnigena_S31_bc31__testmultiplegenomes.RAST.CDS.7408, Lelliottia_amnigena_S31_bc31__testmultiplegenomes.RAST.CDS.7411, Lelliottia_amnigena_S31_bc31__testmultiplegenomes.RAST.CDS.6112, Lelliottia_amnigena_S31_bc31__testmultiplegenomes.RAST.CDS.6113, Lelliottia_amnigena_S31_bc31__testmultiplegenomes.RAST.CDS.6111, Lelliottia_amnigena_S31_bc31__testmultiplegenomes.RAST.CDS.7412, Lelliottia_amnigena_S31_bc31__testmultiplegenomes.RAST.CDS.7410, Lelliottia_amnigena_S31_bc31__testmultiplegenomes.RAST.CDS.7409, Lelliottia_amnigena_S31_bc31__testmultiplegenomes.RAST.CDS.1863, Lelliottia_amnigena_S31_bc31__testmultiplegenomes.RAST.CDS.6110, Lelliottia_amnigena_S31_bc31__testmultiplegenomes.RAST.CDS.6109, Lelliottia_amnigena_S31_bc31__testmultiplegenomes.RAST.CDS.6106